Methylglyoxal degradation in Caballeronia zhejiangensis

Class: Secondary metabolite metabolism. Proteins placed by automatic annotation (unreviewed entries).

Sub-pathway: (R)-lactate from methylglyoxal
Step 1 of 2: lactoylglutathione lyase (EC 4.4.1.5). Genes: BG60_14055 (A0A656QRR4)
  (R)-S-lactoylglutathione = methylglyoxal + glutathione [RHEA:19069]
Step 2 of 2: hydroxyacylglutathione hydrolase (EC 3.1.2.6). Genes: gloB (BG60_22135, A0A656QDU4)
  an S-(2-hydroxyacyl)glutathione + H2O = a 2-hydroxy carboxylate + glutathione + H(+) [RHEA:21864]
